Ribosome biogenesis in eukaryotes - Halorhabdus sp. BNX81
KEGG pathway habn03008
Organism: Halorhabdus sp. BNX81 (Prokaryotes > Archaea > Methanobacteriota > Halorhabdus)
Genes are placed on KEGG's reference pathway by orthology. The organism may not use every step.
Class: Genetic Information Processing > Translation

[Genes]
- tif6 (HBNXHr_0600): translation initiation factor 6 [K03264]
- pop5 (HBNXHr_1762): RNase P/RNase MRP subunit POP5 [K03537; EC 3.1.26.5]
- pop4 (HBNXHr_2261): RNase P/RNase MRP subunit p29 [K03538; EC 3.1.26.5]
- rpp1 (HBNXHr_1060): Ribonuclease P [K03539; EC 3.1.26.5]
- nog1 (HBNXHr_0432): nucleolar GTP-binding protein [K06943]
- rio1 (HBNXHr_0008): Serine/threonine protein kinase involved in cellcycle control [K07178; EC 2.7.11.1]
- rio2 (HBNXHr_2153): RIO-like serine/threonine protein kinase [K07179; EC 2.7.11.1]
- nmd3 (HBNXHr_0585): 60S ribosomal export protein NMD3 [K07562]
- sik1 (HBNXHr_1156): nucleolar protein 56 [K14564]
- sdo1 (HBNXHr_1757): ribosome maturation protein SDO1 [K14574]
- fap7 (HBNXHr_1199): Adenylate kinase [K18532; EC 2.7.4.3]
